# Nsrp1
Organism: Mus musculus (translated from human by orthology)
Identifier: Q5NCR9
Protein name: Nuclear speckle splicing regulatory protein 1

Regulation collected from pathway and interaction resources:
Ar (Androgen receptor) regulates transcription of Nsrp1 [HTRIdb; PMID 20610535]
Binding partners, no direction known: Srpk2 [HINT, InnateDB; PMID 23602568, 35271311]